# Benzoate degradation - Paenibacillus sonchi
KEGG pathway pson00362
Organism: Paenibacillus sonchi (Prokaryotes > Bacteria > Bacilli > Paenibacillus)
Genes are placed on KEGG's reference pathway by orthology. The organism may not use every step.
Class: Metabolism > Xenobiotics biodegradation and metabolism

Reactions:
Cyclohexane-1-carboxylate => trans-4-Hydroxycyclohexanecarboxylate. Cyclohexane-1-carboxylate + 2 Reduced ferredoxin + Oxygen + 2 H+ <=> trans-4-Hydroxycyclohexanecarboxylate + 2 Oxidized ferredoxin + H2O (R13327, EC 1.14.15.40). Catalysed by ferredoxin, 2Fe-2S: JI735_30215.
Catechol => 2-Hydroxymuconate semialdehyde. Catechol + Oxygen <=> 2-Hydroxymuconate semialdehyde (R00816, EC 1.13.11.2). Catalysed by catechol 2,3-dioxygenase: JI735_22670.
4-Hydroxy-2-oxopentanoate => Acetaldehyde + Pyruvate. Acetaldehyde + Pyruvate <=> 4-Hydroxy-2-oxopentanoate (R00750, EC 4.1.3.39). Catalysed by 4-hydroxy 2-oxovalerate aldolase: JI735_16145.
2-Carboxy-2,5-dihydro-5-oxofuran-2-acetate <=> 2-Oxo-2,3-dihydrofuran-5-acetate. 2-Carboxy-2,5-dihydro-5-oxofuran-2-acetate <=> 2-Oxo-2,3-dihydrofuran-5-acetate + CO2 (R03470, EC 4.1.1.44). Catalysed by 4-carboxymuconolactone decarboxylase: JI735_13355, JI735_30355.
(S)-3-Hydroxybutanoyl-CoA => Acetoacetyl-CoA. (S)-3-Hydroxybutanoyl-CoA + NADP+ <=> Acetoacetyl-CoA + NADPH + H+ (R01976, EC 1.1.1.157). Catalysed by 3-hydroxybutyryl-CoA dehydrogenase: JI735_16815, JI735_29920.
Acetoacetyl-CoA => Acetyl-CoA. 2 Acetyl-CoA <=> CoA + Acetoacetyl-CoA (R00238, EC 2.3.1.9). Catalysed by acetyl-CoA C-acetyltransferase: JI735_00220, JI735_10850, JI735_13665.
3-Sulfocatechol => 2-Hydroxymuconate. 3-Sulfocatechol + Oxygen + H2O <=> 2-Hydroxymuconate + Sulfite (R07795, EC 1.13.11.2). Catalysed by catechol 2,3-dioxygenase: JI735_22670.
